RNA processing > RNA modification > mRNA polyadenylation > Cleavage Stimulatory Factor (CstF) complex
Spirodela polyrhiza, MapMan bin assignment (MapMan store resource 545)

Identifier: 16.2.2.3
Parent bin: RNA processing > RNA modification > mRNA polyadenylation
Child terms with annotated genes: RNA processing > RNA modification > mRNA polyadenylation > Cleavage Stimulatory Factor (CstF) complex > component CstF77/Rna14 (1); RNA processing > RNA modification > mRNA polyadenylation > Cleavage Stimulatory Factor (CstF) complex > component CstF64/Rna15 (1); RNA processing > RNA modification > mRNA polyadenylation > Cleavage Stimulatory Factor (CstF) complex > component CstF50 (1)

RNA processing > RNA modification > mRNA polyadenylation > Cleavage Stimulatory Factor (CstF) complex > component CstF77/Rna14 (1):
- spipo3g0019300

RNA processing > RNA modification > mRNA polyadenylation > Cleavage Stimulatory Factor (CstF) complex > component CstF64/Rna15 (1):
spipo7g0042300

RNA processing > RNA modification > mRNA polyadenylation > Cleavage Stimulatory Factor (CstF) complex > component CstF50 (1):
spipo2g0083400
